A KEGG organism pathway
Organism: Hyalella azteca (Eukaryotes > Animals > other Arthropods > Crustaceans)
Projected from a reference pathway through KEGG orthologs, so not all of it need apply to this organism.

Interactions and regulation (reference wiring, genes placed by orthology):
- Key: -> activation, -| inhibition, => induced expression, =| repressed expression, --- binding, -+- dissociation, ..> indirect effect, -/- lost interaction, ... state change.
- arm is linked to alpha-Cat (relation type not given)
- 108667288 [SRC]/108671792 [SRC] -> Cortactin; 108671451 [PTK2]
- Cortactin -> shi
- 108664561 [ITGB1]/108683100 [ITGB1] -> Ilk
- Ilk phosphorylates Pax
- Pax -> 108669732 [ACTB_G1] group (108669732 [ACTB_G1], 108673879 [ACTB_G1], 108673880 [ACTB_G1], 108673882 [ACTB_G1], 108673883 [ACTB_G1], 108673885 [ACTB_G1])
- Pi3K21B/108665589 [PIK3CA_B_D]/108668577 [PIK3CA_B_D] -> Cdc42 group (Cdc42, 108671667 [CDC42], 108671668 [CDC42], 108671669 [CDC42])
- Crk -> mbc
- mbc -> 108664378 [RAC1]/108672687 [RAC1]
- 108670519 [ELMO1]/108671807 [ELMO1] -> mbc
- Arp2 group (Arp2, Arp3, Arpc5, Arpc4, Arpc1, Arpc2) -> 108669732 [ACTB_G1] group
- Rho1 -> 108669732 [ACTB_G1] group

Genes:
- arm (108677315): armadillo segment polarity protein [K02105]
- alpha-Cat (108681370): catenin alpha isoform X1 [K05691]
- Pi3K21B (108677079): phosphatidylinositol 3-kinase regulatory subunit alpha isoform X1 [K02649]
- 108665589: phosphatidylinositol 4,5-bisphosphate 3-kinase catalytic subunit alpha isoform [K00922; EC 2.7.1.153]
- 108668577: phosphatidylinositol 4,5-bisphosphate 3-kinase catalytic subunit delta isoform [K00922; EC 2.7.1.153]
- Crk (108679068): adapter molecule Crk-like [K04438]
- mbc (108670809): dedicator of cytokinesis protein 1 [K13708]
- Cdc42 (108668875): cdc42 homolog [K04393]
- 108671667: cell division control protein 42 homolog [K04393]
- 108671668: cell division control protein 42 homolog [K04393]
- 108671669: cell division control protein 42 homolog [K04393]
- 108664378: ras-related C3 botulinum toxin substrate 1 [K04392]
- 108672687: ras-related protein Rac1 [K04392]
- Arp2 (108669084): actin-related protein 2-like isoform X1 [K17260]
- Arp3 (108673888): actin-related protein 3 [K18584]
- Arpc1 (108664419): actin-related protein 2/3 complex subunit 1A isoform X1 [K05757]
- Arpc2 (108670292): actin-related protein 2/3 complex subunit 2 [K05758]
- Arpc4 (108672054): actin-related protein 2/3 complex subunit 4-like [K05755]
- Arpc5 (108670098): actin-related protein 2/3 complex subunit 5-C-like [K05754]
- 108669732: actin-5C [K05692]
- 108673879: actin, muscle-type A2 isoform X1 [K05692]
- 108673880: actin-5, muscle-specific [K05692]
- 108673882: actin, muscle isoform X1 [K05692]
- 108673883: actin-5, muscle-specific-like [K05692]
- 108673885: actin, muscle [K05692]
- 108670899: septin-1 isoform X1 [K16942]
- Septin2 (108677574): septin-2 isoform X1 [K16939]
- Cbl (108681487): E3 ubiquitin-protein ligase CBL-B-A isoform X2 [K04707; EC 2.3.2.27]
- shi (108665698): dynamin isoform X4 [K01528; EC 3.6.5.5]
- Chc (108682122): clathrin heavy chain 1 [K04646]
- 108664541: caveolin-3 isoform X1 [K06278]
- Cortactin (108672477): src substrate protein p85 [K06106]
- 108667288: tyrosine-protein kinase SRK3 isoform X2 [K05704; EC 2.7.10.2]
- 108671792: tyrosine-protein kinase Src64B-like [K05704; EC 2.7.10.2]
- 108671451: uncharacterized protein LOC108671451 [K05725; EC 2.7.10.2]
- Pax (108680207): paxillin isoform X1 [K05760]
- 108664561: LOW QUALITY PROTEIN: integrin beta-PS-like [K05719]
- 108683100: integrin beta-PS [K05719]
- Ilk (108676321): integrin-linked protein kinase homolog pat-4 [K06272; EC 2.7.11.1]
- PolZ2 (108682379): mitotic spindle assembly checkpoint protein MAD2B isoform X1 [K13728]
- 108670519: engulfment and cell motility protein 1 isoform X1 [K12366]
- 108671807: engulfment and cell motility protein 1 [K12366]
- Rho1 (108675832): ras-like GTP-binding protein Rho1 [K04513]

This pathway is Bacterial invasion of epithelial cells - Hyalella azteca.
KEGG pathway hazt05100
Class: Human Diseases > Infectious disease: bacterial

Many pathogenic bacteria can invade phagocytic and non-phagocytic cells and colonize them intracellularly, then become disseminated to other cells. Invasive bacteria induce their own uptake by non-phagocytic host cells (e.g. epithelial cells) using two mechanisms referred to as zipper model and trigger model. Listeria, Staphylococcus, Streptococcus, and Yersinia are examples of bacteria that enter using the zipper model. These bacteria express proteins on their surfaces that interact with cellular receptors, initiating signalling cascades that result in close apposition of the cellular membrane around the entering bacteria. Shigella and Salmonella are the examples of bacteria entering cells using the trigger model. These bacteria use type III secretion systems to inject protein effectors that interact with the actin cytoskeleton.
